# Cell cycle organisation > DNA replication > elongation > DNA polymerase alpha complex > primase component POLA4

Organism: Asparagus officinalis
Source: MapMan bin assignment (PLAZA 5.0)

Genes assigned to this bin (1):
- evm.TU.AsparagusV1_07.2288.V1.1

Identifier: 13.2.3.1.4
Parent bin: Cell cycle organisation > DNA replication > elongation > DNA polymerase alpha complex
